Glycolysis in Piliocolobus tephrosceles

Class: Carbohydrate degradation. Proteins placed by automatic annotation (unreviewed entries).

Sub-pathway: D-glyceraldehyde 3-phosphate and glycerone phosphate from D-glucose
Step 1 of 4: hexokinase (EC 2.7.1.1); glucokinase (EC 2.7.1.2). Genes: HKDC1 (A0A8C9I216)
  D-glucose + ATP = D-glucose 6-phosphate + ADP + H(+) [RHEA:17825]
  a D-hexose + ATP = a D-hexose 6-phosphate + ADP + H(+) [RHEA:22740]
Step 1 of 4: hexokinase (EC 2.7.1.1); glucokinase (EC 2.7.1.2). Genes: ENSPTEG00000029745.1 (A0A8C9I3Q6), HK3 (A0A8C9I486), HKDC1 (A0A8C9I4J8), HK2 (A0A8C9LZ71)
  D-glucose + ATP = D-glucose 6-phosphate + ADP + H(+) [RHEA:17825]
  a D-hexose + ATP = a D-hexose 6-phosphate + ADP + H(+) [RHEA:22740]
  D-fructose + ATP = D-fructose 6-phosphate + ADP + H(+) [RHEA:16125]
Step 1 of 4: hexokinase (EC 2.7.1.1); glucokinase (EC 2.7.1.2); mannokinase (EC 2.7.1.7). Genes: GCK (A0A8C9GD56)
  D-glucose + ATP = D-glucose 6-phosphate + ADP + H(+) [RHEA:17825]
  a D-hexose + ATP = a D-hexose 6-phosphate + ADP + H(+) [RHEA:22740]
  D-fructose + ATP = D-fructose 6-phosphate + ADP + H(+) [RHEA:16125]
  D-mannose + ATP = D-mannose 6-phosphate + ADP + H(+) [RHEA:11028]
Step 2 of 4: glucose-6-phosphate isomerase (EC 5.3.1.9). Genes: pgi (A0A8C9GD79)
  alpha-D-glucose 6-phosphate = beta-D-fructose 6-phosphate [RHEA:11816]
Step 3 of 4: 6-phosphofructokinase (EC 2.7.1.11). Genes: PFKM (A0A8C9GVM8), PFKL (A0A8C9GXJ7), ENSPTEG00000021564.1 (A0A8C9HGS2)
  beta-D-fructose 6-phosphate + ATP = beta-D-fructose 1,6-bisphosphate + ADP + H(+) [RHEA:16109]
Step 4 of 4: fructose-bisphosphate aldolase (EC 4.1.2.13). Genes: ENSPTEG00000004412.1 (A0A8C9GF15), ENSPTEG00000017371.1 (A0A8C9H9Z6), ALDOC (A0A8C9HC53), ENSPTEG00000026586.1 (A0A8C9HYG7), ALDOB (A0A8C9IXW0), ENSPTEG00000005134.1 (A0A8C9LIA0), ENSPTEG00000036319.1 (A0A8C9LYQ1)
  beta-D-fructose 1,6-bisphosphate = D-glyceraldehyde 3-phosphate + dihydroxyacetone phosphate [RHEA:14729]

Sub-pathway: D-glyceraldehyde 3-phosphate from glycerone phosphate
Step 1 of 1: triose-phosphate isomerase (EC 5.3.1.1); methylglyoxal synthase (EC 4.2.3.3). Genes: ENSPTEG00000014677.1 (A0A8C9GZ02), TPI1 (A0A8C9IT89)
  D-glyceraldehyde 3-phosphate = dihydroxyacetone phosphate [RHEA:18585]
  dihydroxyacetone phosphate = methylglyoxal + phosphate [RHEA:17937]

Sub-pathway: pyruvate from D-glyceraldehyde 3-phosphate
Step 1 of 5: glyceraldehyde-3-phosphate dehydrogenase (phosphorylating) (EC 1.2.1.12); glyceraldehyde-3-phosphate dehydrogenase (NAD(P)(+)) (phosphorylating) (EC 1.2.1.59). Genes: ENSPTEG00000010134.1 (A0A8C9H029), ENSPTEG00000016270.1 (A0A8C9H3D6)
  D-glyceraldehyde 3-phosphate + phosphate + NAD(+) = (2R)-3-phospho-glyceroyl phosphate + NADH + H(+) [RHEA:10300]
Step 1 of 5: glyceraldehyde-3-phosphate dehydrogenase (phosphorylating) (EC 1.2.1.12); glyceraldehyde-3-phosphate dehydrogenase (NAD(P)(+)) (phosphorylating) (EC 1.2.1.59). Genes: GAPDH (A0A8C9GCX3), ENSPTEG00000038486.1 (A0A8C9ITY2)
  D-glyceraldehyde 3-phosphate + phosphate + NAD(+) = (2R)-3-phospho-glyceroyl phosphate + NADH + H(+) [RHEA:10300]
  S-nitroso-L-cysteinyl-[GAPDH] + L-cysteinyl-[protein] = L-cysteinyl-[GAPDH] + S-nitroso-L-cysteinyl-[protein] [RHEA:66684]
Step 2 of 5: phosphoglycerate kinase (EC 2.7.2.3). Genes: ENSPTEG00000000648.1 (A0A8C9GA03), ENSPTEG00000003748.1 (A0A8C9GDI8), PGK2 (A0A8C9GNP6)
  (2R)-3-phosphoglycerate + ATP = (2R)-3-phospho-glyceroyl phosphate + ADP [RHEA:14801]
Step 2 of 5: phosphoglycerate kinase (EC 2.7.2.3); non-specific serine/threonine protein kinase (EC 2.7.11.1). Genes: PGK1 (A0A8C9GPJ3)
  (2R)-3-phosphoglycerate + ATP = (2R)-3-phospho-glyceroyl phosphate + ADP [RHEA:14801]
  L-seryl-[protein] + ATP = O-phospho-L-seryl-[protein] + ADP + H(+) [RHEA:17989]
Step 4 of 5: phosphopyruvate hydratase (EC 4.2.1.11). Genes: ENO1 (A0A8C9G936), ENSPTEG00000034219.1 (A0A8C9IHK2), ENSPTEG00000035159.1 (A0A8C9IRI8), ENO3 (A0A8C9IW72), ENO4 (A0A8C9LZS7)
  (2R)-2-phosphoglycerate = phosphoenolpyruvate + H2O [RHEA:10164]
Step 5 of 5: pyruvate kinase (EC 2.7.1.40). Genes: ENSPTEG00000000271.1 (A0A8C9G897), ENSPTEG00000003849.1 (A0A8C9GEH8), ENSPTEG00000005498.1 (A0A8C9GHH1), PKM (A0A8C9I3L9), PKLR (A0A8C9ICV3)
  pyruvate + ATP = phosphoenolpyruvate + ADP + H(+) [RHEA:18157]

Not placed at a step:
Other members. Genes: ENSPTEG00000001543.1 (A0A8C9G9N8), ENSPTEG00000007205.1 (A0A8C9GNY4), ENO2 (A0A8C9IPH9), ENO4 (A0A8C9IT82), ENSPTEG00000004492.1 (A0A8C9LIP5), LOC113224763 (A0A8C9LUZ5)
